Sphingolipid metabolism - Corallococcus coralloides
KEGG pathway ccx00600
Organism: Corallococcus coralloides (Prokaryotes > Bacteria > Myxococcota > Corallococcus)
Projected from a reference pathway through KEGG orthologs, so not all of it need apply to this organism.
Class: Metabolism > Lipid metabolism

[Reactions]
* Palmitoyl-CoA => 3-Dehydrosphinganine. Palmitoyl-CoA + L-Serine <=> 3-Dehydrosphinganine + CoA + CO2 (R01281, EC 2.3.1.50). Catalysed by serine palmitoyltransferase: bioF1 (COCOR_04255).
* N-Acylsphingosine => Sphingosine. N-Acylsphingosine + H2O <=> Fatty acid + Sphingosine (R01494, EC 3.5.1.23). Catalysed by neutral ceramidase: COCOR_00528.
* 3-Dehydrosphinganine => Oxidized ceramide. 3-Dehydrosphinganine + Acyl-CoA <=> Oxidized ceramide + CoA (R13552, EC 2.3.1.-). Catalysed by bacterial ceramide synthase: COCOR_04256.
* Oxidized ceramide <=> Dihydroceramide (R13564, EC 1.-.-.-). Catalysed by ceramide reductase: COCOR_01541.
* Dihydroceramide => Sphinganine. Dihydroceramide + H2O <=> Fatty acid + Sphinganine (R06518, EC 3.5.1.23). Catalysed by neutral ceramidase: COCOR_00528.
* Phytoceramide => Phytosphingosine. Phytoceramide + H2O <=> Fatty acid + Phytosphingosine (R06528, EC 3.5.1.23). Catalysed by neutral ceramidase: COCOR_00528.
* Sulfatide => Galactosylceramide. Sulfatide + H2O <=> Galactosylceramide + Sulfate (R04856, EC 3.1.6.1). Catalysed by arylsulfatase: aslA (COCOR_06442), aslA1 (COCOR_06451).
* Glucosylceramide => N-Acylsphingosine. Glucosylceramide + H2O <=> D-Glucose + N-Acylsphingosine (R01498, EC 3.2.1.45). Catalysed by glucosylceramidase: srfJ (COCOR_05184).
* D-Glucosylsphingosine => Sphingosine. D-Glucosylsphingosine + H2O <=> D-Glucose + Sphingosine (R13178, EC 3.2.1.45). Catalysed by glucosylceramidase: srfJ.
